Organism: Vigna radiata
Source: PlantRegMap
Method: promoter motif matches that lie in conserved elements or pass the FunTFBS conservation filter

Targets with a functional binding site (FunTFBS) (8):
Vradi0007s01760, Vradi0198s00130, Vradi0222s00040, Vradi03g04950, Vradi05g21560, Vradi07g07320, Vradi08g22210, Vradi09g07010

Targets with a motif in a conserved element (57):
Vradi0007s00300, Vradi01g01050, Vradi01g02130, Vradi01g04100, Vradi01g08720, Vradi01g13470, Vradi0207s00060, Vradi0233s00090, Vradi0267s00020, Vradi02g00540, Vradi02g01230, Vradi02g02830, Vradi02g03640, Vradi02g03850, Vradi02g07500, Vradi02g12180, Vradi02g14250, Vradi0335s00070, Vradi0380s00060, Vradi0380s00180, Vradi03g00370, Vradi03g00990, Vradi03g04160, Vradi03g04980, Vradi03g05830,
Vradi04g03590, Vradi04g06850, Vradi05g03040, Vradi05g11180, Vradi05g11380, Vradi05g13700, Vradi05g18060, Vradi05g18760, Vradi0633s00010, Vradi06g00220, Vradi06g00230, Vradi06g03780, Vradi06g05480, Vradi06g14500, Vradi07g02510, Vradi07g12720, Vradi07g22790, Vradi07g28000, Vradi07g28550, Vradi08g02910, Vradi08g06550, Vradi08g09600, Vradi08g21770, Vradi09g06530, Vradi09g09790,
Vradi10g08180, Vradi10g08940, Vradi10g11500, Vradi10g12790, Vradi11g04930, Vradi11g09020, Vradi11g10690

Regulon: Vradi05g09250 targets
